7,8-dihydroneopterin triphosphate biosynthesis in Flavobacterium limnosediminis JC2902

Class: Cofactor biosynthesis. Proteins placed by automatic annotation (unreviewed entries).

Sub-pathway: 7,8-dihydroneopterin triphosphate from GTP
Step 1 of 1: GTP cyclohydrolase I (EC 3.5.4.16). Genes: folE (FLJC2902T_30540, V6SHC5)
  GTP + H2O = 7,8-dihydroneopterin 3'-triphosphate + formate + H(+) [RHEA:17473]
